Glyma.08G221800 targets (part 2 of 2)
Glycine max, PlantRegMap

Method: promoter scan with the factor's binding motif, no further support

Genes with the motif in their promoter, continued:
Glyma.10G128000, Glyma.10G129200, Glyma.10G132100, Glyma.10G132400, Glyma.10G132500, Glyma.10G132700, Glyma.10G132900, Glyma.10G133300, Glyma.10G133400, Glyma.10G134000, Glyma.10G134100, Glyma.10G135000, Glyma.10G140700, Glyma.10G140900, Glyma.10G143600, Glyma.10G143900, Glyma.10G146300, Glyma.10G148200, Glyma.10G151100, Glyma.10G152900, Glyma.10G159200, Glyma.10G161300, Glyma.10G166400, Glyma.10G166500, Glyma.10G169400,
Glyma.10G169500, Glyma.10G172500, Glyma.10G173600, Glyma.10G174500, Glyma.10G175500, Glyma.10G176600, Glyma.10G177400, Glyma.10G184100, Glyma.10G185400, Glyma.10G185500, Glyma.10G190000, Glyma.10G194600, Glyma.10G194900, Glyma.10G196600, Glyma.10G200200, Glyma.10G205500, Glyma.10G211600, Glyma.10G213600, Glyma.10G218700, Glyma.10G221100, Glyma.10G224300, Glyma.10G236700, Glyma.10G239900, Glyma.10G240600, Glyma.10G245100,
Glyma.10G245700, Glyma.10G255300, Glyma.10G260500, Glyma.10G273500, Glyma.10G277300, Glyma.10G291000, Glyma.10G291200, Glyma.10G291600, Glyma.10G292500, Glyma.10G294800, Glyma.10G295400, Glyma.10G295800, Glyma.10G297600, Glyma.11G003400, Glyma.11G003700, Glyma.11G004900, Glyma.11G005000, Glyma.11G007500, Glyma.11G008500, Glyma.11G013300, Glyma.11G015200, Glyma.11G017300, Glyma.11G032100, Glyma.11G033700, Glyma.11G040500,
Glyma.11G041500, Glyma.11G042400, Glyma.11G043400, Glyma.11G043700, Glyma.11G053600, Glyma.11G053800, Glyma.11G054600, Glyma.11G056000, Glyma.11G056100, Glyma.11G057000, Glyma.11G061500, Glyma.11G067500, Glyma.11G074400, Glyma.11G074700, Glyma.11G075500, Glyma.11G075700, Glyma.11G078400, Glyma.11G079300, Glyma.11G082000, Glyma.11G083900, Glyma.11G090200, Glyma.11G090700, Glyma.11G092500, Glyma.11G093200, Glyma.11G100100,
Glyma.11G102400, Glyma.11G103200, Glyma.11G104500, Glyma.11G106400, Glyma.11G110200, Glyma.11G112700, Glyma.11G115700, Glyma.11G117100, Glyma.11G120100, Glyma.11G120300, Glyma.11G120500, Glyma.11G120900, Glyma.11G121100, Glyma.11G122000, Glyma.11G123400, Glyma.11G125800, Glyma.11G126600, Glyma.11G131200, Glyma.11G132800, Glyma.11G133000, Glyma.11G138300, Glyma.11G142900, Glyma.11G143400, Glyma.11G143500, Glyma.11G149400,
Glyma.11G149600, Glyma.11G150200, Glyma.11G150400, Glyma.11G151500, Glyma.11G154600, Glyma.11G155200, Glyma.11G155600, Glyma.11G156400, Glyma.11G157500, Glyma.11G158000, Glyma.11G158900, Glyma.11G159800, Glyma.11G160300, Glyma.11G164300, Glyma.11G164400, Glyma.11G165800, Glyma.11G165900, Glyma.11G166400, Glyma.11G168400, Glyma.11G168700, Glyma.11G171000, Glyma.11G179800, Glyma.11G182700, Glyma.11G183100, Glyma.11G184600,
Glyma.11G185600, Glyma.11G190500, Glyma.11G192500, Glyma.11G193500, Glyma.11G193900, Glyma.11G197200, Glyma.11G202600, Glyma.11G203500, Glyma.11G208500, Glyma.11G209000, Glyma.11G209200, Glyma.11G209900, Glyma.11G216300, Glyma.11G216400, Glyma.11G217900, Glyma.11G227300, Glyma.11G228200, Glyma.11G230900, Glyma.11G233200, Glyma.11G233700, Glyma.11G236000, Glyma.11G239600, Glyma.11G242000, Glyma.11G249500, Glyma.12G003500,
Glyma.12G003600, Glyma.12G005700, Glyma.12G013200, Glyma.12G018600, Glyma.12G018900, Glyma.12G022500, Glyma.12G025300, Glyma.12G030700, Glyma.12G034400, Glyma.12G038600, Glyma.12G039800, Glyma.12G041500, Glyma.12G042800, Glyma.12G045200, Glyma.12G046000, Glyma.12G047600, Glyma.12G049200, Glyma.12G053200, Glyma.12G055400, Glyma.12G058800, Glyma.12G066000, Glyma.12G067200, Glyma.12G069900, Glyma.12G072800, Glyma.12G080100,
Glyma.12G080200, Glyma.12G082900, Glyma.12G084100, Glyma.12G085400, Glyma.12G085800, Glyma.12G088000, Glyma.12G088100, Glyma.12G089600, Glyma.12G089900, Glyma.12G092100, Glyma.12G094900, Glyma.12G095000, Glyma.12G098700, Glyma.12G099600, Glyma.12G100800, Glyma.12G101700, Glyma.12G101800, Glyma.12G103300, Glyma.12G103500, Glyma.12G105500, Glyma.12G107800, Glyma.12G111100, Glyma.12G112200, Glyma.12G112400, Glyma.12G112600,
Glyma.12G113400, Glyma.12G117700, Glyma.12G118300, Glyma.12G119000, Glyma.12G120000, Glyma.12G123300, Glyma.12G128400, Glyma.12G134600, Glyma.12G135000, Glyma.12G136100, Glyma.12G138200, Glyma.12G139800, Glyma.12G144200, Glyma.12G144500, Glyma.12G149300, Glyma.12G149400, Glyma.12G151300, Glyma.12G153500, Glyma.12G154300, Glyma.12G155400, Glyma.12G158000, Glyma.12G158200, Glyma.12G159100, Glyma.12G161000, Glyma.12G161100,
Glyma.12G161800, Glyma.12G163300, Glyma.12G165000, Glyma.12G165100, Glyma.12G165300, Glyma.12G166200, Glyma.12G167900, Glyma.12G176800, Glyma.12G178400, Glyma.12G182800, Glyma.12G187300, Glyma.12G188400, Glyma.12G188700, Glyma.12G190000, Glyma.12G190800, Glyma.12G190900, Glyma.12G193900, Glyma.12G201300, Glyma.12G201900, Glyma.12G203700, Glyma.12G208600, Glyma.12G209100, Glyma.12G210100, Glyma.12G210900, Glyma.12G217800,
Glyma.12G219700, Glyma.12G220800, Glyma.12G221500, Glyma.12G224600, Glyma.12G226400, Glyma.12G228100, Glyma.12G230000, Glyma.12G230200, Glyma.12G235500, Glyma.12G235900, Glyma.12G237200, Glyma.13G003700, Glyma.13G006000, Glyma.13G008100, Glyma.13G009700, Glyma.13G010800, Glyma.13G012500, Glyma.13G012800, Glyma.13G013000, Glyma.13G015000, Glyma.13G015500, Glyma.13G015700, Glyma.13G016700, Glyma.13G023700, Glyma.13G023800,
Glyma.13G025600, Glyma.13G029800, Glyma.13G030000, Glyma.13G030100, Glyma.13G031900, Glyma.13G032000, Glyma.13G034100, Glyma.13G037600, Glyma.13G038800, Glyma.13G039800, Glyma.13G040800, Glyma.13G052100, Glyma.13G052700, Glyma.13G054300, Glyma.13G056300, Glyma.13G056500, Glyma.13G060700, Glyma.13G062300, Glyma.13G064600, Glyma.13G070700, Glyma.13G074100, Glyma.13G074900, Glyma.13G076700, Glyma.13G076800, Glyma.13G077900,
Glyma.13G078600, Glyma.13G081900, Glyma.13G083500, Glyma.13G083800, Glyma.13G084500, Glyma.13G096500, Glyma.13G105100, Glyma.13G105300, Glyma.13G110100, Glyma.13G116300, Glyma.13G125100, Glyma.13G125600, Glyma.13G125800, Glyma.13G125900, Glyma.13G127400, Glyma.13G127500, Glyma.13G129900, Glyma.13G134600, Glyma.13G136200, Glyma.13G139100, Glyma.13G140200, Glyma.13G140900, Glyma.13G147200, Glyma.13G148800, Glyma.13G151400,
Glyma.13G151800, Glyma.13G153100, Glyma.13G157100, Glyma.13G157500, Glyma.13G158900, Glyma.13G160000, Glyma.13G161100, Glyma.13G167400, Glyma.13G168100, Glyma.13G172400, Glyma.13G174900, Glyma.13G176900, Glyma.13G183100, Glyma.13G192000, Glyma.13G192800, Glyma.13G197000, Glyma.13G198500, Glyma.13G202500, Glyma.13G202600, Glyma.13G202900, Glyma.13G205900, Glyma.13G206100, Glyma.13G207500, Glyma.13G207600, Glyma.13G209400,
Glyma.13G209900, Glyma.13G210000, Glyma.13G210100, Glyma.13G210200, Glyma.13G214900, Glyma.13G215300, Glyma.13G216000, Glyma.13G217600, Glyma.13G217700, Glyma.13G225800, Glyma.13G228100, Glyma.13G228700, Glyma.13G229500, Glyma.13G238600, Glyma.13G239500, Glyma.13G241800, Glyma.13G245900, Glyma.13G251500, Glyma.13G258400, Glyma.13G260000, Glyma.13G260600, Glyma.13G262400, Glyma.13G269400, Glyma.13G273400, Glyma.13G273900,
Glyma.13G274200, Glyma.13G274400, Glyma.13G275900, Glyma.13G276100, Glyma.13G276700, Glyma.13G276900, Glyma.13G277300, Glyma.13G277400, Glyma.13G279900, Glyma.13G280700, Glyma.13G280800, Glyma.13G288400, Glyma.13G289500, Glyma.13G291200, Glyma.13G293300, Glyma.13G295400, Glyma.13G295700, Glyma.13G313500, Glyma.13G313800, Glyma.13G314300, Glyma.13G315200, Glyma.13G321900, Glyma.13G323300, Glyma.13G323600, Glyma.13G324600,
Glyma.13G330600, Glyma.13G331700, Glyma.13G331800, Glyma.13G332100, Glyma.13G336800, Glyma.13G339000, Glyma.13G345000, Glyma.13G345800, Glyma.13G349600, Glyma.13G361000, Glyma.13G366600, Glyma.13G369800, Glyma.13G370200, Glyma.13G371500, Glyma.13G372700, Glyma.14G015700, Glyma.14G016900, Glyma.14G018300, Glyma.14G021200, Glyma.14G021900, Glyma.14G025100, Glyma.14G026500, Glyma.14G029400, Glyma.14G034500, Glyma.14G039000,
Glyma.14G046600, Glyma.14G047700, Glyma.14G052900, Glyma.14G053400, Glyma.14G055300, Glyma.14G056100, Glyma.14G072400, Glyma.14G076400, Glyma.14G084200, Glyma.14G084600, Glyma.14G085300, Glyma.14G087100, Glyma.14G087600, Glyma.14G089300, Glyma.14G091500, Glyma.14G093000, Glyma.14G096000, Glyma.14G096100, Glyma.14G096200, Glyma.14G097300, Glyma.14G099500, Glyma.14G104700, Glyma.14G105600, Glyma.14G106200, Glyma.14G106300,
Glyma.14G106800, Glyma.14G107000, Glyma.14G107200, Glyma.14G109400, Glyma.14G109800, Glyma.14G109900, Glyma.14G110800, Glyma.14G111100, Glyma.14G113700, Glyma.14G119800, Glyma.14G121800, Glyma.14G124500, Glyma.14G126500, Glyma.14G128500, Glyma.14G131900, Glyma.14G138500, Glyma.14G138800, Glyma.14G138900, Glyma.14G140200, Glyma.14G142300, Glyma.14G142800, Glyma.14G144500, Glyma.14G145500, Glyma.14G146100, Glyma.14G146500,
Glyma.14G146600, Glyma.14G147900, Glyma.14G150400, Glyma.14G151500, Glyma.14G151700, Glyma.14G157300, Glyma.14G157900, Glyma.14G159400, Glyma.14G159500, Glyma.14G167200, Glyma.14G173200, Glyma.14G173600, Glyma.14G182000, Glyma.14G184000, Glyma.14G185200, Glyma.14G188900, Glyma.14G190200, Glyma.14G194500, Glyma.14G198200, Glyma.14G199800, Glyma.14G211000, Glyma.14G212100, Glyma.14G212300, Glyma.14G217400, Glyma.14G218200,
Glyma.15G001700, Glyma.15G003100, Glyma.15G003200, Glyma.15G004200, Glyma.15G009700, Glyma.15G011100, Glyma.15G012100, Glyma.15G015300, Glyma.15G015900, Glyma.15G016000, Glyma.15G017900, Glyma.15G023900, Glyma.15G025100, Glyma.15G030100, Glyma.15G035100, Glyma.15G035200, Glyma.15G035400, Glyma.15G049000, Glyma.15G049900, Glyma.15G050100, Glyma.15G052700, Glyma.15G054300, Glyma.15G058600, Glyma.15G063900, Glyma.15G064300,
Glyma.15G067900, Glyma.15G070900, Glyma.15G075200, Glyma.15G076800, Glyma.15G082300, Glyma.15G082400, Glyma.15G082500, Glyma.15G083600, Glyma.15G083800, Glyma.15G089600, Glyma.15G095600, Glyma.15G095700, Glyma.15G096500, Glyma.15G096800, Glyma.15G098200, Glyma.15G099500, Glyma.15G103200, Glyma.15G106600, Glyma.15G107100, Glyma.15G112600, Glyma.15G117300, Glyma.15G119000, Glyma.15G119300, Glyma.15G119600, Glyma.15G121900,
Glyma.15G124200, Glyma.15G124700, Glyma.15G126600, Glyma.15G126900, Glyma.15G130500, Glyma.15G134800, Glyma.15G135400, Glyma.15G137700, Glyma.15G140500, Glyma.15G140800, Glyma.15G145600, Glyma.15G145800, Glyma.15G147100, Glyma.15G153000, Glyma.15G155300, Glyma.15G156100, Glyma.15G156200, Glyma.15G157200, Glyma.15G159300, Glyma.15G159900, Glyma.15G163300, Glyma.15G165200, Glyma.15G166700, Glyma.15G171200, Glyma.15G173100,
Glyma.15G173300, Glyma.15G177600, Glyma.15G178200, Glyma.15G179300, Glyma.15G182800, Glyma.15G183500, Glyma.15G191900, Glyma.15G193900, Glyma.15G194300, Glyma.15G194800, Glyma.15G196100, Glyma.15G197900, Glyma.15G199500, Glyma.15G202000, Glyma.15G204400, Glyma.15G206300, Glyma.15G206500, Glyma.15G210700, Glyma.15G210800, Glyma.15G210900, Glyma.15G211200, Glyma.15G215300, Glyma.15G215700, Glyma.15G219100, Glyma.15G219800,
Glyma.15G220100, Glyma.15G222800, Glyma.15G226000, Glyma.15G226900, Glyma.15G228700, Glyma.15G228900, Glyma.15G229300, Glyma.15G231800, Glyma.15G232400, Glyma.15G238300, Glyma.15G243300, Glyma.15G243500, Glyma.15G245600, Glyma.15G251300, Glyma.15G253800, Glyma.15G258000, Glyma.15G258100, Glyma.15G266900, Glyma.15G268600, Glyma.15G270700, Glyma.15G271100, Glyma.15G271300, Glyma.15G272800, Glyma.15G276300, Glyma.16G000200,
Glyma.16G001700, Glyma.16G002500, Glyma.16G003000, Glyma.16G009200, Glyma.16G015000, Glyma.16G016700, Glyma.16G018000, Glyma.16G018700, Glyma.16G023400, Glyma.16G024400, Glyma.16G030300, Glyma.16G035300, Glyma.16G036400, Glyma.16G045200, Glyma.16G046100, Glyma.16G046500, Glyma.16G047100, Glyma.16G050400, Glyma.16G050900, Glyma.16G052500, Glyma.16G056600, Glyma.16G060400, Glyma.16G062300, Glyma.16G063300, Glyma.16G066000,
Glyma.16G067300, Glyma.16G071800, Glyma.16G073500, Glyma.16G077300, Glyma.16G077400, Glyma.16G078900, Glyma.16G081900, Glyma.16G082200, Glyma.16G085300, Glyma.16G089100, Glyma.16G089800, Glyma.16G091500, Glyma.16G091700, Glyma.16G092200, Glyma.16G094400, Glyma.16G095000, Glyma.16G095400, Glyma.16G095800, Glyma.16G096800, Glyma.16G103600, Glyma.16G106500, Glyma.16G110000, Glyma.16G111300, Glyma.16G113400, Glyma.16G114700,
Glyma.16G117000, Glyma.16G117900, Glyma.16G118700, Glyma.16G119600, Glyma.16G122600, Glyma.16G123700, Glyma.16G126300, Glyma.16G129700, Glyma.16G130100, Glyma.16G132700, Glyma.16G142400, Glyma.16G147000, Glyma.16G147400, Glyma.16G148400, Glyma.16G152700, Glyma.16G159100, Glyma.16G159300, Glyma.16G160700, Glyma.16G161900, Glyma.16G165900, Glyma.16G173300, Glyma.16G173600, Glyma.16G174100, Glyma.16G174700, Glyma.16G174800,
Glyma.16G181200, Glyma.16G181300, Glyma.16G182700, Glyma.16G183300, Glyma.16G183500, Glyma.16G184000, Glyma.16G184700, Glyma.16G186200, Glyma.16G186600, Glyma.16G187400, Glyma.16G188000, Glyma.16G190200, Glyma.16G191800, Glyma.16G192300, Glyma.16G193700, Glyma.16G194800, Glyma.16G195800, Glyma.16G197600, Glyma.16G198000, Glyma.16G199900, Glyma.16G200500, Glyma.16G204000, Glyma.16G204700, Glyma.16G206700, Glyma.16G217900,
Glyma.16G218400, Glyma.17G001300, Glyma.17G006000, Glyma.17G009100, Glyma.17G023900, Glyma.17G029600, Glyma.17G033400, Glyma.17G036200, Glyma.17G036800, Glyma.17G043500, Glyma.17G043800, Glyma.17G049000, Glyma.17G049400, Glyma.17G051700, Glyma.17G051800, Glyma.17G052300, Glyma.17G057500, Glyma.17G057900, Glyma.17G063700, Glyma.17G066400, Glyma.17G067300, Glyma.17G070400, Glyma.17G073200, Glyma.17G074400, Glyma.17G076800,
Glyma.17G077800, Glyma.17G080800, Glyma.17G085000, Glyma.17G086000, Glyma.17G086100, Glyma.17G086200, Glyma.17G089900, Glyma.17G090600, Glyma.17G094100, Glyma.17G098100, Glyma.17G099300, Glyma.17G102500, Glyma.17G106500, Glyma.17G108000, Glyma.17G110700, Glyma.17G113600, Glyma.17G115400, Glyma.17G117000, Glyma.17G117200, Glyma.17G120000, Glyma.17G123900, Glyma.17G131800, Glyma.17G138400, Glyma.17G138900, Glyma.17G144100,
Glyma.17G144200, Glyma.17G147300, Glyma.17G150600, Glyma.17G151600, Glyma.17G154100, Glyma.17G161800, Glyma.17G162400, Glyma.17G163700, Glyma.17G168300, Glyma.17G168400, Glyma.17G170400, Glyma.17G174600, Glyma.17G177000, Glyma.17G179700, Glyma.17G181000, Glyma.17G182600, Glyma.17G187500, Glyma.17G190500, Glyma.17G191100, Glyma.17G191200, Glyma.17G191900, Glyma.17G194100, Glyma.17G195300, Glyma.17G198400, Glyma.17G201300,
Glyma.17G203100, Glyma.17G204000, Glyma.17G205600, Glyma.17G206200, Glyma.17G213500, Glyma.17G214300, Glyma.17G214800, Glyma.17G216900, Glyma.17G221200, Glyma.17G224400, Glyma.17G227200, Glyma.17G227300, Glyma.17G229600, Glyma.17G229800, Glyma.17G230800, Glyma.17G232100, Glyma.17G234400, Glyma.17G237300, Glyma.17G239900, Glyma.17G240300, Glyma.17G240800, Glyma.17G241000, Glyma.17G241400, Glyma.17G243600, Glyma.17G254900,
Glyma.17G256800, Glyma.17G258000, Glyma.18G005200, Glyma.18G005800, Glyma.18G007300, Glyma.18G008000, Glyma.18G014400, Glyma.18G020700, Glyma.18G020800, Glyma.18G031700, Glyma.18G034500, Glyma.18G037600, Glyma.18G038000, Glyma.18G040100, Glyma.18G042100, Glyma.18G044400, Glyma.18G045100, Glyma.18G046000, Glyma.18G046400, Glyma.18G051700, Glyma.18G055700, Glyma.18G057100, Glyma.18G057400, Glyma.18G061900, Glyma.18G064600,
Glyma.18G065900, Glyma.18G066400, Glyma.18G066900, Glyma.18G070600, Glyma.18G072700, Glyma.18G076200, Glyma.18G077000, Glyma.18G077200, Glyma.18G077400, Glyma.18G078100, Glyma.18G081300, Glyma.18G081400, Glyma.18G089600, Glyma.18G095900, Glyma.18G097800, Glyma.18G098200, Glyma.18G099100, Glyma.18G099300, Glyma.18G102200, Glyma.18G104900, Glyma.18G105300, Glyma.18G105600, Glyma.18G107200, Glyma.18G108400, Glyma.18G108500,
Glyma.18G110400, Glyma.18G112700, Glyma.18G113800, Glyma.18G114700, Glyma.18G118000, Glyma.18G118200, Glyma.18G118300, Glyma.18G118700, Glyma.18G119100, Glyma.18G122400, Glyma.18G123000, Glyma.18G124300, Glyma.18G126600, Glyma.18G126800, Glyma.18G128000, Glyma.18G128100, Glyma.18G128500, Glyma.18G129600, Glyma.18G132400, Glyma.18G132500, Glyma.18G132700, Glyma.18G133600, Glyma.18G133700, Glyma.18G135000, Glyma.18G135600,
Glyma.18G136700, Glyma.18G136800, Glyma.18G137900, Glyma.18G140600, Glyma.18G144300, Glyma.18G145100, Glyma.18G147000, Glyma.18G149100, Glyma.18G150100, Glyma.18G150700, Glyma.18G156900, Glyma.18G157700, Glyma.18G163600, Glyma.18G164600, Glyma.18G166600, Glyma.18G167000, Glyma.18G172000, Glyma.18G172700, Glyma.18G173500, Glyma.18G173600, Glyma.18G174700, Glyma.18G176600, Glyma.18G176900, Glyma.18G180600, Glyma.18G181200,
Glyma.18G181500, Glyma.18G182500, Glyma.18G184800, Glyma.18G185500, Glyma.18G189400, Glyma.18G189800, Glyma.18G192600, Glyma.18G195700, Glyma.18G196300, Glyma.18G200900, Glyma.18G202800, Glyma.18G209400, Glyma.18G210600, Glyma.18G217600, Glyma.18G219100, Glyma.18G219300, Glyma.18G221300, Glyma.18G223100, Glyma.18G224700, Glyma.18G226000, Glyma.18G231300, Glyma.18G231700, Glyma.18G233100, Glyma.18G233900, Glyma.18G239300,
Glyma.18G249200, Glyma.18G252200, Glyma.18G252800, Glyma.18G258000, Glyma.18G263100, Glyma.18G266200, Glyma.18G268300, Glyma.18G268800, Glyma.18G273200, Glyma.18G280100, Glyma.18G282000, Glyma.18G282700, Glyma.18G283100, Glyma.18G285800, Glyma.18G286400, Glyma.18G287800, Glyma.18G295200, Glyma.18G297200, Glyma.18G298500, Glyma.18G299700, Glyma.18G301200, Glyma.19G000500, Glyma.19G005100, Glyma.19G005500, Glyma.19G006900,
Glyma.19G008800, Glyma.19G009400, Glyma.19G011900, Glyma.19G017600, Glyma.19G019400, Glyma.19G024800, Glyma.19G025800, Glyma.19G026600, Glyma.19G029300, Glyma.19G040400, Glyma.19G041000, Glyma.19G047900, Glyma.19G048100, Glyma.19G048200, Glyma.19G048300, Glyma.19G048500, Glyma.19G048600, Glyma.19G048700, Glyma.19G048800, Glyma.19G049300, Glyma.19G050200, Glyma.19G051300, Glyma.19G054800, Glyma.19G057900, Glyma.19G058100,
Glyma.19G058400, Glyma.19G060400, Glyma.19G062800, Glyma.19G068000, Glyma.19G069100, Glyma.19G071300, Glyma.19G071800, Glyma.19G072000, Glyma.19G073400, Glyma.19G073600, Glyma.19G079900, Glyma.19G081400, Glyma.19G083400, Glyma.19G090000, Glyma.19G090600, Glyma.19G091200, Glyma.19G091500, Glyma.19G093100, Glyma.19G093200, Glyma.19G095600, Glyma.19G096300, Glyma.19G097000, Glyma.19G098000, Glyma.19G099300, Glyma.19G099800,
Glyma.19G101800, Glyma.19G106200, Glyma.19G107700, Glyma.19G108800, Glyma.19G111800, Glyma.19G116500, Glyma.19G117800, Glyma.19G125000, Glyma.19G127600, Glyma.19G130100, Glyma.19G130500, Glyma.19G130900, Glyma.19G132500, Glyma.19G132700, Glyma.19G134400, Glyma.19G134600, Glyma.19G140800, Glyma.19G141500, Glyma.19G141600, Glyma.19G142300, Glyma.19G150600, Glyma.19G151800, Glyma.19G153900, Glyma.19G168100, Glyma.19G169900,
Glyma.19G170700, Glyma.19G172000, Glyma.19G176400, Glyma.19G179000, Glyma.19G180200, Glyma.19G181000, Glyma.19G181100, Glyma.19G182400, Glyma.19G182700, Glyma.19G185700, Glyma.19G193400, Glyma.19G197300, Glyma.19G201200, Glyma.19G201500, Glyma.19G204200, Glyma.19G205500, Glyma.19G213300, Glyma.19G215300, Glyma.19G218100, Glyma.19G218300, Glyma.19G221500, Glyma.19G221900, Glyma.19G223100, Glyma.19G224700, Glyma.19G225700,
Glyma.19G228000, Glyma.19G228100, Glyma.19G230700, Glyma.19G231000, Glyma.19G233900, Glyma.19G235700, Glyma.19G237900, Glyma.19G238400, Glyma.19G239600, Glyma.19G241700, Glyma.19G248500, Glyma.19G257600, Glyma.19G261600, Glyma.20G002400, Glyma.20G004400, Glyma.20G004700, Glyma.20G006800, Glyma.20G009600, Glyma.20G009700, Glyma.20G009900, Glyma.20G010800, Glyma.20G023400, Glyma.20G026200, Glyma.20G031600, Glyma.20G033000,
Glyma.20G034000, Glyma.20G035900, Glyma.20G037200, Glyma.20G039400, Glyma.20G041000, Glyma.20G042800, Glyma.20G045000, Glyma.20G046500, Glyma.20G046600, Glyma.20G049900, Glyma.20G051500, Glyma.20G052100, Glyma.20G054200, Glyma.20G057000, Glyma.20G059900, Glyma.20G060800, Glyma.20G060900, Glyma.20G061800, Glyma.20G063200, Glyma.20G066300, Glyma.20G067700, Glyma.20G068400, Glyma.20G069200, Glyma.20G072100, Glyma.20G073200,
Glyma.20G074000, Glyma.20G078500, Glyma.20G080300, Glyma.20G082400, Glyma.20G084700, Glyma.20G089700, Glyma.20G090600, Glyma.20G093300, Glyma.20G095400, Glyma.20G095500, Glyma.20G096800, Glyma.20G097900, Glyma.20G102400, Glyma.20G103000, Glyma.20G103700, Glyma.20G108900, Glyma.20G111900, Glyma.20G112100, Glyma.20G124400, Glyma.20G124500, Glyma.20G127800, Glyma.20G128600, Glyma.20G130400, Glyma.20G130500, Glyma.20G134700,
Glyma.20G144700, Glyma.20G154700, Glyma.20G156700, Glyma.20G157100, Glyma.20G158300, Glyma.20G159500, Glyma.20G163200, Glyma.20G167000, Glyma.20G167100, Glyma.20G167500, Glyma.20G168300, Glyma.20G170800, Glyma.20G174100, Glyma.20G174200, Glyma.20G180900, Glyma.20G183600, Glyma.20G187800, Glyma.20G187900, Glyma.20G193600, Glyma.20G195700, Glyma.20G196400, Glyma.20G199800, Glyma.20G203600, Glyma.20G205000, Glyma.20G206100,
Glyma.20G206300, Glyma.20G214100, Glyma.20G216100, Glyma.20G219300, Glyma.20G220700, Glyma.20G220800, Glyma.20G222400, Glyma.20G222500, Glyma.20G229400, Glyma.20G231000, Glyma.20G231100, Glyma.20G231200, Glyma.20G233600, Glyma.20G233900, Glyma.20G234100, Glyma.20G236700, Glyma.20G244500, Glyma.20G248200, Glyma.U000300, Glyma.U001100, Glyma.U002300, Glyma.U007500, Glyma.U008700, Glyma.U009600, Glyma.U009700,
Glyma.U012800, Glyma.U015500, Glyma.U022500, Glyma.U025200, Glyma.U026500, Glyma.U034400, Glyma.U034800, Glyma.U039100, Glyma.U040700, Glyma.U043500, Glyma.U045400
